asparagine biosynthesis I

Organism: Brachypodium distachyon
Source: BrachyCyc Gramene table (computationally predicted pathway/genome database)

Steps:
1. ATP + L-aspartate + L-glutamine + H2O => AMP + diphosphate + L-asparagine + L-glutamate + H+ (EC 6.3.5.4; ASNSYNB-RXN)
   enzyme: unnamed (annotated "asparagine biosynthetic process"), encoded by BRADI2G21050, BRADI4G03827, BRADI4G45010, BRADI1G65540

Genes (4): BRADI2G21050, BRADI4G03827, BRADI4G45010, BRADI1G65540

Identifier: ASPARAGINE-BIOSYNTHESIS
Pathway class: L-asparagine Biosynthesis
Linked pathways: L-aspartate -> aspartate biosynthesis
Evidence in the reference record: experimental

Summary (from the reference record of this pathway):
In addition to be a building block for protein synthesis, asparagine, along with glutamate, glutamine, and aspartate are used to transport nitrogen through out the plant, and they represent 70% total free amino acids in Arabidopsis. Nitrogen is first assimilated from the soil into glutamine and glutamate via glutamine synthetase and glutamate synthase, and later into aspartate and asparagine via aspartate aminotransferase and asparagine synthetase. There are six genes in Arabidopsis that encode aspartate aminotransferase, two for the cytosolic isoform (ASP2 and ASP4), two (ASP5 and AtAAT) for the chloroplast, one (ASP1) for mitochondrial, and one (ASP3) for peroxisomal. ASP2 encodes the major cytosolic isoform. It is responsible for synthesizing the bulk of aspartate in the light, which supplies the precursor for asparagine synthesis in the dark[PMID 12068109]. The chloroplast, mitochondrial and peroxisomal isoforms, along with malate dehydrogenase, are predicted to be involved in shuttling reducing powers (NADH) between subcellular compartments via the malate-aspartate shuttle[PMID 16623902]. There are three genes in Arabidopsis encoding asparagine synthetase. ASN1 and ASN2 are the predominantly expressed genes, and they are mainly detected in the shoots. ASN1 is indicated to be involved in asparagine synthesis in the dark, for nitrogen storage and transport. ASN2 is predicted to be involved in asparagine synthesis in the light, for protein biosynthesis, or for ammonia detoxification under ammonia rich conditions[PMID 9881155].
